Organism: Bradyrhizobium forestalis. Proteins placed by automatic annotation (unreviewed entries).

Other members. Genes: CVM73_09175 (A0A2M8RD18)

Pathway: protein glycosylation (protein modification) in Bradyrhizobium forestalis.
